Organism: Zea mays
Source: MapMan bin assignment (MapMan store resource 537)

Genes assigned to this bin (1):
- LOC103652949 (coiled-coil domain-containing protein SCD2)

MapMan bin: Vesicle trafficking > exocytic trafficking > exocytosis regulation > Exocyst-associated SCD complex > component SCD2
Identifier: 22.4.2.1.2
Parent bin: Vesicle trafficking > exocytic trafficking > exocytosis regulation > Exocyst-associated SCD complex
